Organism: Mediterraneibacter gnavus CC55_001C. Proteins placed by automatic annotation (unreviewed entries).

Sub-pathway: sirohydrochlorin from precorrin-2
Step 1 of 1: precorrin-2 dehydrogenase (EC 1.3.1.76). Genes: HMPREF1201_02688 (A0A829NHR8)
  precorrin-2 + NAD(+) = sirohydrochlorin + NADH + 2 H(+) [RHEA:15613]

Pathway: siroheme biosynthesis (porphyrin-containing compound metabolism) in Mediterraneibacter gnavus CC55_001C.
